Pyridoxal 5'-phosphate salvage in Sphaerospermopsis reniformis

Class: Cofactor metabolism. Proteins placed by automatic annotation (unreviewed entries).

Sub-pathway: pyridoxal 5'-phosphate from pyridoxine 5'-phosphate
Step 1 of 1: pyridoxal 5'-phosphate synthase (EC 1.4.3.5). Genes: pdxH (SR1949_32380, A0A480A7G0)
  pyridoxine 5'-phosphate + O2 = pyridoxal 5'-phosphate + H2O2 [RHEA:15149]
  pyridoxamine 5'-phosphate + O2 + H2O = pyridoxal 5'-phosphate + H2O2 + NH4(+) [RHEA:15817]
